Oxidative phosphorylation in Modestobacter muralis

Class: Energy metabolism. Proteins placed by automatic annotation (unreviewed entries).

Member: cytochrome-c oxidase (EC 7.1.1.9). Genes: ctaD (GCU67_13415, A0A6P0ETS4), ctaD (GCU67_09020, A0A6P0H605)
  4 Fe(II)-[cytochrome c] + O2 + 8 H(+)(in) = 4 Fe(III)-[cytochrome c] + 2 H2O + 4 H(+)(out) [RHEA:11436]
